Bacterial invasion of epithelial cells - Temnothorax americanus
KEGG pathway tame05100
Organism: Temnothorax americanus (Eukaryotes > Animals > Insects > Hymenoptera)
The steps and any description are KEGG's general ones. This genome's genes are matched to them by orthology.
Only part of this genome's gene assignments is listed here.
Class: Human Diseases > Infectious disease: bacterial

Many pathogenic bacteria can invade phagocytic and non-phagocytic cells and colonize them intracellularly, then become disseminated to other cells. Invasive bacteria induce their own uptake by non-phagocytic host cells (e.g. epithelial cells) using two mechanisms referred to as zipper model and trigger model. Listeria, Staphylococcus, Streptococcus, and Yersinia are examples of bacteria that enter using the zipper model. These bacteria express proteins on their surfaces that interact with cellular receptors, initiating signalling cascades that result in close apposition of the cellular membrane around the entering bacteria. Shigella and Salmonella are the examples of bacteria entering cells using the trigger model. These bacteria use type III secretion systems to inject protein effectors that interact with the actin cytoskeleton.

## Interactions and regulation (reference wiring, genes placed by orthology)
- Arm is linked to Alpha-cat (relation type not given).
- Src64b activates Fak.
- Mys/143893531 [ITGB1] activates Ilk.
- Ilk phosphorylates 143897880 [PXN].
- 143904527 [WASL] activates Arp2 group (Arp2, Arp3, Arpc5, Arpc4, Arpc3a, Arpc1, Arpc2).

## Genes
- Pi3k92e (143901885): phosphatidylinositol-4,5-bisphosphate 3-kinase catalytic subunit alpha/beta/delta [K00922; EC 2.7.1.153]
- Shi (143900805): dynamin 1/3 [K01528; EC 3.6.5.5]
- Arm (143902551): catenin beta 1 [K02105]
- Pi3k21b (143897213): phosphoinositide-3-kinase regulatory subunit alpha/beta/delta [K02649]
- Mtl (143900446): Ras-related C3 botulinum toxin substrate 1 [K04392]
- Rac1 (143905100): Ras-related C3 botulinum toxin substrate 1 [K04392]
- 143905628: Ras-related C3 botulinum toxin substrate 1 [K04392]
- Crk (143900161): C-crk adapter molecule crk [K04438]
- Rho1 (143895076): Ras homolog gene family, member A [K04513]
- Chc (143907994): clathrin heavy chain [K04646]
- Cbl (143896058): E3 ubiquitin-protein ligase CBL [K04707; EC 2.3.2.27]
- Alpha-cat (143899851): catenin alpha [K05691]
- Vinc (143895241): vinculin [K05700]
- Src64b (143903361): tyrosine-protein kinase Src [K05704; EC 2.7.10.2]
- 143893531: integrin beta 1 [K05719]
- Mys (143906958): integrin beta 1 [K05719]
- Fak (143904990): focal adhesion kinase 1 [K05725; EC 2.7.10.2]
- Arpc5 (143898292): actin related protein 2/3 complex, subunit 5 [K05754]
- Arpc4 (143893702): actin related protein 2/3 complex, subunit 4 [K05755]
- Arpc3a (143905072): actin related protein 2/3 complex, subunit 3 [K05756]
- Arpc1 (143902340): actin related protein 2/3 complex, subunit 1A/1B [K05757]
- Arpc2 (143904280): actin related protein 2/3 complex, subunit 2 [K05758]
- 143897880: paxillin [K05760]
- Ilk (143899480): integrin-linked kinase [K06272; EC 2.7.11.1]
- Shc (143900170): SHC-transforming protein 1 [K06279]
- Ced-12 (143893660): engulfment and cell motility protein 1 [K12366]
- 143904339: caveolin 3 [K12959]
- Polz2 (143896150): mitotic spindle assembly checkpoint protein MAD2B [K13728]
- Septin2 (143902892): septin 6/8/11 [K16939]
- Septin1 (143896174): septin 2 [K16942]
- Arp2 (143894641): actin-related protein 2 [K17260]
- Arp3 (143902290): actin-related protein 3 [K18584]
- 143904527: neural Wiskott-Aldrich syndrome protein [K23612]
